# Pyrimidine metabolism - Ruminococcaceae bacterium CPB6
KEGG pathway rbp00240
Organism: Ruminococcaceae bacterium CPB6 (Prokaryotes > Bacteria > Clostridia > unclassified Oscillospiraceae)
Projected from a reference pathway through KEGG orthologs, so not all of it need apply to this organism.
Class: Metabolism > Nucleotide metabolism

De novo pyrimidine biosynthesis, glutamine (+ PRPP) => UMP (module M00051, complete in this genome):
1) L-Glutamine => Carbamoyl phosphate. 2 ATP + L-Glutamine + HCO3- + H2O <=> 2 ADP + Orthophosphate + L-Glutamate + Carbamoyl phosphate (R00575, EC 6.3.5.5). Catalysed by carbamoyl-phosphate synthase large subunit: B6259_04065; carbamoyl-phosphate synthase small subunit: B6259_04060.
2) Carbamoyl phosphate => N-Carbamoyl-L-aspartate. Carbamoyl phosphate + L-Aspartate <=> Orthophosphate + N-Carbamoyl-L-aspartate (R01397, EC 2.1.3.2). Catalysed by aspartate carbamoyltransferase catalytic subunit: B6259_03370; aspartate carbamoyltransferase regulatory subunit: B6259_03375.
3) N-Carbamoyl-L-aspartate <=> (S)-Dihydroorotate. (S)-Dihydroorotate + H2O <=> N-Carbamoyl-L-aspartate (R01993, EC 3.5.2.3). Catalysed by dihydroorotase: B6259_02180.
4) (S)-Dihydroorotate <=> Orotate. (S)-Dihydroorotate + NAD+ <=> Orotate + H+ + NADH (R01869, EC 1.3.1.14). Catalysed by dihydroorotate dehydrogenase electron transfer subunit: B6259_02190; dihydroorotate dehydrogenase (NAD+) catalytic subunit: B6259_02195.
5) Orotate + 5-Phospho-alpha-D-ribose 1-diphosphate <=> Orotidine 5'-phosphate. Orotidine 5'-phosphate + Diphosphate <=> Orotate + 5-Phospho-alpha-D-ribose 1-diphosphate (R01870, EC 2.4.2.10). Catalysed by orotate phosphoribosyltransferase: B6259_08660.
6) Orotidine 5'-phosphate => UMP. Orotidine 5'-phosphate <=> UMP + CO2 (R00965, EC 4.1.1.23). Catalysed by orotidine-5'-phosphate decarboxylase: B6259_02185.

Pyrimidine ribonucleotide biosynthesis, UMP => UDP/UTP,CDP/CTP (module M00052, partly present):
1) UMP <=> UDP. ATP + UMP <=> ADP + UDP (R00158, EC 2.7.4.22). Catalysed by uridylate kinase: B6259_05410.
2) UDP <=> UTP. Reaction R00156. No gene is listed for this step.
3) UTP => CTP. ATP + UTP + Ammonia <=> ADP + Orthophosphate + CTP (R00571, EC 6.3.4.2). Catalysed by CTP synthase: B6259_05820. Alternatively: ATP + UTP + L-Glutamine + H2O <=> ADP + Orthophosphate + CTP + L-Glutamate (R00573, EC 6.3.4.2). Catalysed by CTP synthase: B6259_05820.
4) CTP <=> CDP. Reaction R00570. No gene is listed for this step.

Pyrimidine deoxyribonucleotide biosynthesis, UDP => dTTP (module M00938, partly present):
1) UDP => dUDP. Reaction R02018. No gene is listed for this step.
2) dUDP <=> dUTP. Reaction R02331. No gene is listed for this step.
3) dUTP => dUMP. dUTP + H2O <=> dUMP + Diphosphate (R02100, EC 3.6.1.23). Catalysed by dUTP diphosphatase: B6259_00285.
4) dUMP => dTMP. 5,10-Methylenetetrahydrofolate + dUMP + NADPH + H+ <=> Tetrahydrofolate + dTMP + NADP+ (R06613, EC 2.1.1.148). Catalysed by thymidylate synthase (FAD): B6259_02885.
5) dTMP => dTDP. ATP + dTMP <=> ADP + dTDP (R02094, EC 2.7.4.9). Catalysed by dTMP kinase: B6259_02890.
6) dTDP <=> dTTP. Reaction R02093. No gene is listed for this step.

Further reactions:
* Uracil => UMP. UMP + Diphosphate <=> Uracil + 5-Phospho-alpha-D-ribose 1-diphosphate (R00966, EC 2.4.2.9). Catalysed by uracil phosphoribosyltransferase: B6259_03515.
* Uridine => UMP. ATP + Uridine <=> ADP + UMP (R00964, EC 2.7.1.48). Catalysed by uridine kinase: B6259_01975, B6259_07420.
* Uridine => UMP. UTP + Uridine <=> UDP + UMP (R00967). Catalysed by uridine kinase: B6259_01975, B6259_07420.
* Uridine => UMP. GTP + Uridine <=> GDP + UMP (R00968, EC 2.7.1.48). Catalysed by uridine kinase: B6259_01975, B6259_07420.
* Uridine => UMP. ITP + Uridine <=> IDP + UMP (R00970). Catalysed by uridine kinase: B6259_01975, B6259_07420.
* Uridine <=> Uracil. Uridine + Orthophosphate <=> Uracil + alpha-D-Ribose 1-phosphate (R01876, EC 2.4.2.2). Catalysed by pyrimidine-nucleoside phosphorylase: B6259_02725.
* Uridine => UMP. dGTP + Uridine <=> dGDP + UMP (R01880). Catalysed by uridine kinase: B6259_01975, B6259_07420.
* Uridine => UMP. dTTP + Uridine <=> dTDP + UMP (R02097). Catalysed by uridine kinase: B6259_01975, B6259_07420.
* Uridine => UMP. dCTP + Uridine <=> dCDP + UMP (R02327). Catalysed by uridine kinase: B6259_01975, B6259_07420.
* Uridine => UMP. dUTP + Uridine <=> dUDP + UMP (R02332). Catalysed by uridine kinase: B6259_01975, B6259_07420.
* dUMP => dUDP. ATP + dUMP <=> ADP + dUDP (R02098, EC 2.7.4.9). Catalysed by dTMP kinase: B6259_02890.
* dUMP => Deoxyuridine. dUMP + H2O <=> Deoxyuridine + Orthophosphate (R02102, EC 3.1.3.89). Catalysed by 5'-deoxynucleotidase: B6259_00180.
* Deoxyuridine <=> Uracil. Deoxyuridine + Orthophosphate <=> Uracil + 2-Deoxy-D-ribose 1-phosphate (R02484, EC 2.4.2.2). Catalysed by pyrimidine-nucleoside phosphorylase: B6259_02725.
* dTMP => Thymidine. dTMP + H2O <=> Thymidine + Orthophosphate (R01569, EC 3.1.3.89). Catalysed by 5'-deoxynucleotidase: B6259_00180.
* Thymidine <=> Thymine + 2-Deoxy-D-ribose 1-phosphate. Thymidine + Orthophosphate <=> Thymine + 2-Deoxy-D-ribose 1-phosphate (R01570, EC 2.4.2.2). Catalysed by pyrimidine-nucleoside phosphorylase: B6259_02725.
* dTTP => dTMP. dTTP + H2O <=> dTMP + Diphosphate (R11323, EC 3.6.1.9). Catalysed by nucleoside triphosphate diphosphatase: B6259_07405.
* UTP => UMP. UTP + H2O <=> UMP + Diphosphate (R00662, EC 3.6.1.9). Catalysed by nucleoside triphosphate diphosphatase: B6259_07405.
* UTP => dUTP. UTP + Formate <=> dUTP + CO2 + H2O (R11635, EC 1.1.98.6). Catalysed by ribonucleoside-triphosphate reductase (formate): B6259_00230.
* CTP => CMP. CTP + H2O <=> CMP + Diphosphate (R00515, EC 3.6.1.9). Catalysed by nucleoside triphosphate diphosphatase: B6259_07405.
* Cytosine <=> Cytidine. Cytidine + Orthophosphate <=> Cytosine + alpha-D-Ribose 1-phosphate (R02296, EC 2.4.2.2). Catalysed by pyrimidine-nucleoside phosphorylase: B6259_02725.
* Cytidine => CMP. ATP + Cytidine <=> ADP + CMP (R00513, EC 2.7.1.48). Catalysed by uridine kinase: B6259_01975, B6259_07420.
* Cytidine => CMP. UTP + Cytidine <=> UDP + CMP (R00516). Catalysed by uridine kinase: B6259_01975, B6259_07420.
* CMP <=> CDP. ATP + CMP <=> ADP + CDP (R00512, EC 2.7.4.25). Catalysed by CMP/dCMP kinase: B6259_05665.
* dCMP => Deoxycytidine. dCMP + H2O <=> Deoxycytidine + Orthophosphate (R01664, EC 3.1.3.89). Catalysed by 5'-deoxynucleotidase: B6259_00180.
* dCMP <=> dCDP. ATP + dCMP <=> ADP + dCDP (R01665, EC 2.7.4.25). Catalysed by CMP/dCMP kinase: B6259_05665.
* Deoxycytidine => Deoxyuridine. Deoxycytidine + H2O <=> Deoxyuridine + Ammonia (R02485, EC 3.5.4.5). Catalysed by cytidine deaminase: B6259_06200.
* dCTP => dUTP. dCTP + H2O <=> dUTP + Ammonia (R02325, EC 3.5.4.13). Catalysed by dCTP deaminase: B6259_01800.
* Cytidine => CMP. GTP + Cytidine <=> GDP + CMP (R00517, EC 2.7.1.48). Catalysed by uridine kinase: B6259_01975, B6259_07420.
* Cytidine => CMP. dATP + Cytidine <=> dADP + CMP (R01548). Catalysed by uridine kinase: B6259_01975, B6259_07420.
* Cytidine => Uridine. Cytidine + H2O <=> Uridine + Ammonia (R01878, EC 3.5.4.5). Catalysed by cytidine deaminase: B6259_06200.
* Cytidine => CMP. dGTP + Cytidine <=> dGDP + CMP (R02091). Catalysed by uridine kinase: B6259_01975, B6259_07420.
* Cytidine => CMP. dCTP + Cytidine <=> dCDP + CMP (R02371). Catalysed by uridine kinase: B6259_01975, B6259_07420.
* Cytidine => CMP. dUTP + Cytidine <=> dUDP + CMP (R02372). Catalysed by uridine kinase: B6259_01975, B6259_07420.
* CTP => dCTP. CTP + Formate <=> dCTP + CO2 + H2O (R11636, EC 1.1.98.6). Catalysed by ribonucleoside-triphosphate reductase (formate): B6259_00230.
* 2',3'-Cyclic UMP => 3'-UMP. 2',3'-Cyclic UMP + H2O <=> 3'-UMP (R03538, EC 3.1.4.16). Catalysed by 2',3'-cyclic-nucleotide 2'-phosphodiesterase: B6259_01600.
* 2',3'-Cyclic CMP => 3'-CMP. 2',3'-Cyclic CMP + H2O <=> 3'-CMP (R03929, EC 3.1.4.16). Catalysed by 2',3'-cyclic-nucleotide 2'-phosphodiesterase: B6259_01600.

Modules complete in this genome:
* De novo pyrimidine biosynthesis, glutamine (+ PRPP) => UMP (M00051)
